Gut microbiome atlas model msp_1399: Glycolysis / Gluconeogenesis
Organism: unclassified Clostridiales 6 (metagenomic species pangenome msp_1399)
18 reactions.
The model file names no subsystems; reactions are grouped by the subsystem or pathway that their identifiers have in BiGG, VMH, KEGG or MetaCyc, so a group may be only a fragment of its pathway.

1. 2-Phospho-D-glycerate hydro-lyase (rxn00459), EC 4.2.1.11
   2-Phospho-D-glycerate ⇌ H2O + Phosphoenolpyruvate  (cytosol)

2. ATP:pyruvate O2-phosphotransferase (rxn00148), EC 2.7.1.40
   ADP + Phosphoenolpyruvate → ATP + Pyruvate  (cytosol)

3. pyruvate:thiamin diphosphate acetaldehydetransferase (rxn00011), EC 1.2.4.1, 2.2.1.6, 4.1.1.1
   Pyruvate + TPP + H+ → CO2 + 2-Hydroxyethyl-ThPP  (cytosol)

4. (S)-Lactate:NAD+ oxidoreductase (rxn00499), EC 1.1.1.27
   NADH + Pyruvate + H+ → NAD + L-Lactate  (cytosol)

5. pyruvate:ferredoxin 2-oxidoreductase (CoA-acetylating) (rxn13974), EC 1.2.7.1
   CoA + Pyruvate + 2 Oxidizedferredoxin → CO2 + Acetyl-CoA + 2 H+ + 2 Reducedferredoxin  (cytosol)

6. Ethanol:NAD+ oxidoreductase (rxn00543), EC 1.1.1.1, 1.1.1.71
   NAD + Ethanol ⇌ NADH + H+ + Acetaldehyde  (cytosol)

7. Acetaldehyde:NAD+ oxidoreductase (rxn00506), EC 1.2.1.3, 1.2.1.5
   H2O + NAD + Acetaldehyde → NADH + Acetate + 2 H+  (cytosol)

8. Acetate:CoA ligase (AMP-forming) (rxn00175), EC 6.2.1.1
   ATP + CoA + Acetate + H+ → PPi + AMP + Acetyl-CoA  (cytosol)

9. alpha-D-Glucose 1-phosphate 1,6-phosphomutase (rxn00704), EC 5.4.2.2, 5.4.2.5
   Glucose-1-phosphate ⇌ D-glucose-6-phosphate  (cytosol)

10. alpha-D-Glucose 6-phosphate ketol-isomerase (rxn01977), EC 5.1.3.15, 5.3.1.9
   D-glucose-6-phosphate ⇌ beta-D-Glucose 6-phosphate  (cytosol)

11. beta-D-Glucose 6-phosphate ketol-isomerase (rxn02380), EC 5.3.1.9
   beta-D-Glucose 6-phosphate ⇌ D-fructose-6-phosphate  (cytosol)

12. D-Glyceraldehyde-3-phosphate ketol-isomerase (rxn00747), EC 5.3.1.1
   Glyceraldehyde3-phosphate ⇌ Glycerone-phosphate  (cytosol)

13. D-Glyceraldehyde-3-phosphate:NAD+ oxidoreductase(phosphorylating) (rxn00781), EC 1.2.1.12, 1.2.1.13, 1.2.1.59
   NAD + Phosphate + Glyceraldehyde3-phosphate ⇌ NADH + 1,3-Bisphospho-D-glycerate  (cytosol)

14. ATP:3-phospho-D-glycerate 1-phosphotransferase (rxn01100), EC 2.7.2.3
   ADP + 1,3-Bisphospho-D-glycerate → ATP + H+ + 3-Phosphoglycerate  (cytosol)

15. 2-Phospho-D-glycerate 2,3-phosphomutase (rxn01106), EC 5.4.2.1, 5.4.2.4
   2-Phospho-D-glycerate ⇌ 3-Phosphoglycerate  (cytosol)

16. alpha-D-Glucose 1-epimerase (rxn01171), EC 5.1.3.3
   D-Glucose ⇌ beta-D-Glucose  (cytosol)

17. ATP:D-glucose 6-phosphotransferase (rxn01169), EC 2.7.1.1, 2.7.1.2
   ATP + beta-D-Glucose → ADP + beta-D-Glucose 6-phosphate  (cytosol)

18. Protein-N(pai)-phosphohistidine:sugar N(pai)-phosphotransferase (rxn06231), EC 2.7.1.69
   D-Glucose + H+ + Protein N-pros-phosphohistidine → D-glucose-6-phosphate + Protein histidine  (cytosol)